Organism: Micromonospora olivasterospora. Proteins placed by automatic annotation (unreviewed entries).

Member: phosphoenolpyruvate guanylyltransferase (EC 2.7.7.105). Genes: fbiD (JD77_03799, A0A562IDB9)
  phosphoenolpyruvate + GTP + H(+) = enolpyruvoyl-2-diphospho-5'-guanosine + diphosphate [RHEA:30519]

Pathway: coenzyme F420 biosynthesis (cofactor biosynthesis) in Micromonospora olivasterospora.
